One subsystem of Gut microbiome atlas model msp_1814, a genome-scale metabolic model of unclassified Parabacteroides (metagenomic species pangenome msp_1814): 5 reactions.
The model file names no subsystems; reactions are grouped by the subsystem or pathway that their identifiers have in BiGG, VMH, KEGG or MetaCyc, so a group may be only a fragment of its pathway.

1. Biotin:CoA ligase (AMP-forming), EC 6.2.1.11, 6.3.4.9, 6.3.4.10, 6.3.4.11, 6.3.4.15
   PPi + Biotinyl-5-AMP -> ATP + H+ + BIOT  (cytosol)

2. 7,8-Diaminononanoate:carbon-dioxide cyclo-ligase, EC 6.3.3.3
   ATP + CO2 + 7-8-Diaminononanoate -> ADP + Phosphate + 3 H+ + Dethiobiotin  (cytosol)

3. 6-Carboxyhexanoyl-CoA:L-alanine C-carboxyhexanoyltransferase, EC 2.3.1.47
   L-Alanine + H+ + Pimeloyl-CoA -> CoA + CO2 + 8-Amino-7-oxononanoate  (cytosol)

4. S-Adenosyl-L-methionine:8-amino-7-oxononanoate aminotransferase, EC 2.6.1.62
   7-8-Diaminononanoate + S-Adenosyl-4-methylthio-2-oxobutanoate -> S-Adenosyl-L-methionine + 8-Amino-7-oxononanoate  (cytosol)

5. Biotinyl-5'-AMP:apo-[carboxylase] ligase (AMP-forming), EC 6.3.4.9, 6.3.4.10, 6.3.4.11, 6.3.4.15
   Biotinyl-5-AMP + Apo-[carboxylase] -> AMP + Holo-[carboxylase]  (cytosol)

Subsystem: Biotin metabolism